Propanoate metabolism - Plasmodium coatneyi
KEGG pathway pcot00640
Organism: Plasmodium coatneyi (Eukaryotes > Protists > Alveolates > Apicomplexans)
Derived from the reference map by orthology, which does not show that the pathway is active here.
Class: Metabolism > Carbohydrate metabolism

## Reactions
* 3-Hydroxypropionyl-CoA => 3-Hydroxypropanoate. 3-Hydroxypropanoate + CoA <=> 3-Hydroxypropionyl-CoA + H2O (R03158, EC 3.1.2.4). Catalysed by 3-hydroxyisobutyryl-CoA hydrolase: PCOAH_00052670.
* Propanoyl-CoA <=> Propionyladenylate. Propionyladenylate + CoA <=> AMP + Propanoyl-CoA (R00926, EC 6.2.1.1). Catalysed by acetyl-CoA synthetase: PCOAH_00034060.
* Propionyladenylate <=> Propanoate. ATP + Propanoate <=> Diphosphate + Propionyladenylate (R01354, EC 6.2.1.1). Catalysed by acetyl-CoA synthetase: PCOAH_00034060.
* Thiamin diphosphate + 2-Oxobutanoate => 2-(alpha-Hydroxypropyl)thiamine diphosphate. 2-Oxobutanoate + Thiamin diphosphate <=> 2-(alpha-Hydroxypropyl)thiamine diphosphate + CO2 (R10996, EC 1.2.4.4). Catalysed by 2-oxoisovalerate dehydrogenase E1 component subunit alpha: PCOAH_00038490; 2-oxoisovalerate dehydrogenase E1 component subunit beta: PCOAH_00031290.
* 2-(alpha-Hydroxypropyl)thiamine diphosphate + Enzyme N6-(lipoyl)lysine <=> Enzyme N6-(S-propyldihydrolipoyl)lysine + Thiamin diphosphate (R10997, EC 1.2.4.4). Catalysed by 2-oxoisovalerate dehydrogenase E1 component subunit alpha: PCOAH_00038490; 2-oxoisovalerate dehydrogenase E1 component subunit beta: PCOAH_00031290.
* Enzyme N6-(S-propyldihydrolipoyl)lysine => Enzyme N6-(dihydrolipoyl)lysine + Propanoyl-CoA. Propanoyl-CoA + Enzyme N6-(dihydrolipoyl)lysine <=> CoA + Enzyme N6-(S-propyldihydrolipoyl)lysine (R10998, EC 2.3.1.168). Catalysed by 2-oxoisovalerate dehydrogenase E2 component (dihydrolipoyl transacylase): PCOAH_00019640.
* Enzyme N6-(dihydrolipoyl)lysine => Enzyme N6-(lipoyl)lysine. Enzyme N6-(dihydrolipoyl)lysine + NAD+ <=> Enzyme N6-(lipoyl)lysine + NADH + H+ (R07618, EC 1.8.1.4). Catalysed by dihydrolipoyl dehydrogenase: PCOAH_00011500, PCOAH_00053560.
* Succinate <=> Succinyl-CoA. GTP + Succinate + CoA <=> GDP + Orthophosphate + Succinyl-CoA (R00432, EC 6.2.1.4). Catalysed by succinyl-CoA synthetase alpha subunit: PCOAH_00024060; succinyl-CoA synthetase beta subunit: PCOAH_00048260.
